Vitamin digestion and absorption - Panthera uncia (snow leopard)
KEGG pathway puc04977
Organism: Panthera uncia (snow leopard) (Eukaryotes > Animals > Mammals > Carnivora)
Derived from the reference map by orthology, which does not show that the pathway is active here.
Class: Organismal Systems > Digestive system

Interactions and regulation (reference wiring, genes placed by orthology):
- CUBN binds AMN.
- Cyanocobalamin/Methylcobalamin/Cobamide coenzyme binds the complex of CBLIF + CUBN.
- CBLIF binds Cyanocobalamin/Methylcobalamin/Cobamide coenzyme.
- CBLIF dissociates from Cyanocobalamin/Methylcobalamin/Cobamide coenzyme.
- Cyanocobalamin/Methylcobalamin/Cobamide coenzyme binds MMACHC.
- TCN2 binds Cyanocobalamin/Methylcobalamin/Cobamide coenzyme.
- Retinol binds RBP2.

Genes:
- LRAT (125923781): lecithin retinol acyltransferase [K00678; EC 2.3.1.135]
- BTD (125921334): biotinidase [K01435; EC 3.5.1.12]
- ABCC1 (125927918): multidrug resistance-associated protein 1 isoform X1 [K05665; EC 7.6.2.3]
- ABCD4 (125909354): lysosomal cobalamin transporter ABCD4 isoform X1 [K05678; EC 7.6.2.8]
- APOA1 (125909516): apolipoprotein A-I [K08757]
- APOA4 (125909530): apolipoprotein A-IV [K08760]
- 125931724: acyl-CoA wax alcohol acyltransferase 2-like [K11156; EC 2.3.1.75, 2.3.1.76]
- SCARB1 (125915029): scavenger receptor class B member 1 isoform X1 [K13885]
- PNLIP (125933448): pancreatic triacylglycerol lipase isoform X1 [K14073; EC 3.1.1.3]
- SLC5A6 (125937593): solute carrier family 5 (sodium-dependent multivitamin transporter), member 6 [K14386]
- APOB (125937351): apolipoprotein B-100 [K14462]
- 125938240: putative N-acetylated-alpha-linked acidic dipeptidase isoform X1 [K14592; EC 3.4.17.21]
- 125917900: solute carrier family 19 (folate transporter), member 1 [K14609]
- 125918349: solute carrier family 19 (folate transporter), member 1 [K14609]
- 125911113: LOW QUALITY PROTEIN: thiamine transporter 2-like [K14610]
- SLC23A1 (125935565): solute carrier family 23 member 1 [K14611]
- SLC46A1 (125927484): MFS transporter, PCFT/HCP family, solute carrier family 46 (folate transporter), member 1 [K14613]
- CBLIF (125933130): gastric intrinsic factor [K14615]
- CUBN (125920006): cubilin [K14616]
- 125917037: lysosomal cobalamin transport escort protein LMBD1 [K14617]
- 125917768: lysosomal cobalamin transport escort protein LMBD1 [K14617]
- MMACHC (125913503): cyanocobalamin reductase / alkylcobalamin dealkylase [K14618; EC 1.16.1.6, 2.5.1.151]
- TCN2 (125913956): transcobalamin-2 [K14619]
- SLC52A3 (125936735): riboflavin transporter 2 [K14620]
- PLB1 (125937797): phospholipase B1, membrane-associated [K14621; EC 3.1.1.4, 3.1.1.5]
- RBP2 (125921284): retinol binding protein 2 [K14622]
- AMN (125909138): protein amnionless [K18259]
